Organism: Paenibacillus dendritiformis C454. Proteins placed by automatic annotation (unreviewed entries).

Sub-pathway: cob(II)yrinate a,c-diamide from sirohydrochlorin (anaerobic route)
Step 6 of 10: cobalt-precorrin-5B (C(1))-methyltransferase (EC 2.1.1.195). Genes: cbiD (PDENDC454_06660, H3SCT9)
  Co-precorrin-5B + S-adenosyl-L-methionine = Co-precorrin-6A + S-adenosyl-L-homocysteine [RHEA:26285]
Step 10 of 10: cobyrinate a,c-diamide synthase (glutamine-hydrolyzing) (EC 6.3.5.11). Genes: cbiA (PDENDC454_23711, H3SME9)
  cob(II)yrinate + 2 L-glutamine + 2 ATP + 2 H2O = cob(II)yrinate a,c diamide + 2 L-glutamate + 2 ADP + 2 phosphate + 2 H(+) [RHEA:26289]

Sub-pathway: adenosylcobalamin from cob(II)yrinate a,c-diamide
Step 2 of 7: corrinoid adenosyltransferase (EC 2.5.1.17). Genes: PDENDC454_07235 (H3SD52), PDENDC454_14822 (H3SHF1)
  2 cob(II)alamin + reduced [electron-transfer flavoprotein] + 2 ATP = 2 adenosylcob(III)alamin + 2 triphosphate + oxidized [electron-transfer flavoprotein] + 3 H(+) [RHEA:28671]
  2 cob(II)yrinate a,c diamide + reduced [electron-transfer flavoprotein] + 2 ATP = 2 adenosylcob(III)yrinate a,c-diamide + 2 triphosphate + oxidized [electron-transfer flavoprotein] + 3 H(+) [RHEA:11528]
Step 5 of 7: adenosylcobinamide-phosphate guanylyltransferase (EC 2.7.7.62); adenosylcobinamide kinase (EC 2.7.1.156). Genes: PDENDC454_18073 (H3SJ89)
  adenosylcob(III)inamide phosphate + GTP + H(+) = adenosylcob(III)inamide-GDP + diphosphate [RHEA:22712]
  adenosylcob(III)inamide + GTP = adenosylcob(III)inamide phosphate + GDP + H(+) [RHEA:15765]
  adenosylcob(III)inamide + ATP = adenosylcob(III)inamide phosphate + ADP + H(+) [RHEA:15769]
Step 7 of 7: adenosylcobinamide-GDP ribazoletransferase (EC 2.7.8.26). Genes: cobS (PDENDC454_18078, H3SJ90)
  alpha-ribazole + adenosylcob(III)inamide-GDP = adenosylcob(III)alamin + GMP + H(+) [RHEA:16049]
  alpha-ribazole 5'-phosphate + adenosylcob(III)inamide-GDP = adenosylcob(III)alamin 5'-phosphate + GMP + H(+) [RHEA:23560]

Not placed at a step:
Member: threonine-phosphate decarboxylase (EC 4.1.1.81). Genes: PDENDC454_18028 (H3SJ80)
  O-phospho-L-threonine + H(+) = (R)-1-aminopropan-2-yl phosphate + CO2 [RHEA:11492]
Other members. Genes: cbiN (PDENDC454_06605, H3SCS8), cbiM (PDENDC454_06610, H3SCS9), PDENDC454_06615 (H3SCT0), PDENDC454_06630 (H3SCT3), PDENDC454_06635 (H3SCT4), cbiF (PDENDC454_06645, H3SCT6), PDENDC454_06650 (H3SCT7), PDENDC454_06655 (H3SCT8), cbiC (PDENDC454_06665, H3SCU0), PDENDC454_14827 (H3SHF2), cobD (PDENDC454_18038, H3SJ82), cobQ (PDENDC454_18083, H3SJ91)

Pathway: adenosylcobalamin biosynthesis (cofactor biosynthesis) in Paenibacillus dendritiformis C454.
